One subsystem of 343874.12 (emmamglass/ProbioticsAndWomensHealth), a genome-scale metabolic model of Empedobacter falsenii: 4 reactions and 7 genes.
The model file names no subsystems; reactions are grouped by the subsystem or pathway that their identifiers have in BiGG, VMH, KEGG or MetaCyc, so a group may be only a fragment of its pathway.
Identifiers like efal:FH779_14025 are KEGG genes, often of other species, which seem to stand in for this genome's matching genes.

1. UDP-N-acetylmuramate:L-alanine ligase (ADP-forming), EC 6.3.2.8
   UDP-MurNAc + ATP + L-Alanine => ADP + Phosphate + H+ + UDP-N-acetylmuramoyl-L-alanine  (cytosol)
   Genes: efal:FH779_14025 or sul:SYO3AOP1_1214

2. UDP-N-acetylmuramoyl-L-alanine:D-glutamate ligase(ADP-forming), EC 6.3.2.9
   UDP-N-acetylmuramoyl-L-alanine + D-Glutamate + ATP => UDP-N-acetylmuramoyl-L-alanyl-D-glutamate + ADP + Phosphate + H+  (cytosol)
   Genes: efal:FH779_14040

3. Glutamate Racemase, EC 5.1.1.3
   L-Glutamate <=> D-Glutamate  (cytosol)
   Genes: efal:FH779_09410 or efal:FH779_03340

4. D-Glutamine amidohydrolase, EC 3.5.1.2, 3.5.1.35, 3.5.1.38
   D-Glutamine + H2O => NH3 + D-Glutamate  (cytosol)
   Genes: efal:FH779_16015 or efal:FH779_08290

Subsystem: D-Glutamine and D-glutamate metabolism